Pathway: Mismatch repair - Mycobacterium seoulense
KEGG pathway mseo03430
Organism: Mycobacterium seoulense (Prokaryotes > Bacteria > Actinomycetota > Mycobacterium)
Derived from the reference map by orthology, which does not show that the pathway is active here.
Class: Genetic Information Processing > Replication and repair

DNA mismatch repair (MMR) is a highly conserved biological pathway that plays a key role in maintaining genomic stability. MMR corrects DNA mismatches generated during DNA replication, thereby preventing mutations from becoming permanent in dividing cells. MMR also suppresses homologous recombination and was recently shown to play a role in DNA damage signaling. Defects in MMR are associated with genome-wide instability, predisposition to certain types of cancer including HNPCC, resistance to certain chemotherapeutic agents, and abnormalities in meiosis and sterility in mammalian systems. The Escherichia coli MMR pathway has been extensively studied and is well characterized. In E. coli, the mismatch-activated MutS-MutL-ATP complex licenses MutH to incise the nearest unmethylated GATC sequence. UvrD and an exonuclease generate a gap. This gap is filled by pol III and DNA ligase. The GATC sites are then methylated by Dam. Several human MMR proteins have been identified based on their homology to E. coli MMR proteins. These include human homologs of MutS and MutL. Although E. coli MutS and MutL proteins are homodimers, human MutS and MutL homologs are heterodimers. The role of hemimethylated dGATC sites as a signal for strand discrimination is not conserved from E. coli to human. Human MMR is presumed to be nick-directed in vivo, and is thought to discriminate daughter and template strands using a strand-specific nick.

Genes:
MSEO_00480: ATP-dependent DNA helicase [K03657; EC 5.6.2.4]
uvrD2 (MSEO_00530): ATP-dependent DNA helicase UvrD2 [K03657; EC 5.6.2.4]
uvrD1 (MSEO_28890): ATP-dependent DNA helicase UvrD1 [K03657; EC 5.6.2.4]
xseA (MSEO_26990): exodeoxyribonuclease 7 large subunit [K03601; EC 3.1.11.6]
xseB (MSEO_27000): exodeoxyribonuclease 7 small subunit [K03602; EC 3.1.11.6]
MSEO_22910: single-stranded DNA-binding protein [K03111]
ssb (MSEO_39460): single-stranded DNA-binding protein [K03111]
dnaE1 (MSEO_10270): DNA polymerase III subunit alpha [K02337; EC 2.7.7.7]
dnaN (MSEO_40050): DNA polymerase III subunit beta [K02338; EC 2.7.7.7]
MSEO_36510: hypothetical protein [K02343; EC 2.7.7.7]
MSEO_22160: hypothetical protein [K02340; EC 2.7.7.7]
MSEO_35380: DNA polymerase [K02341; EC 2.7.7.7]
MSEO_18720: hypothetical protein [K02342; EC 2.7.7.7]
dnaQ (MSEO_36350): DNA polymerase III subunit epsilon [K02342; EC 2.7.7.7]
ligA (MSEO_03720): DNA ligase [K01972; EC 6.5.1.2]
